One subsystem of 16bestgem Saccharina japonica, a genome-scale metabolic model of Saccharina japonica: 3 reactions and 9 genes.

1. 2-methylpropanoyl-CoA:enzyme-6-N-(dihydrolipoyl)lysine S-(2-methylpropanoyl)transferase
   isobutanoyl-CoA + an [apo BCAA dehydrogenase E2 protein] N6-dihydrolipoyl-L-lysine ⇌ an [apo BCAA dehydrogenase E2 protein] N6-S-[2-methylpropanoyl]dihydrolipoyl-L-lysine + CoA  (cytosol)
   Genes: SJ11016

2. 2-keto-isovalerate dehydrogenase (lipoamide)
   3-methyl-2-oxobutanoate + a [BCAA dehydrogenase E2 protein] N6-lipoyl-L-lysine + H+ ⇌ an [apo BCAA dehydrogenase E2 protein] N6-S-[2-methylpropanoyl]dihydrolipoyl-L-lysine + CO2  (cytosol)
   Genes: (SJ18449) or (SJ11017) or (SJ02016) or (SJ12791)

3. RXN-7719
   an [apo BCAA dehydrogenase E2 protein] N6-dihydrolipoyl-L-lysine + NAD+ ⇌ a [BCAA dehydrogenase E2 protein] N6-lipoyl-L-lysine + NADH + H+  (cytosol)
   Genes: (SJ13629) or (SJ06474) or (SJ03718) or (SJ10661)

Subsystem: 2-oxoisovalerate decarboxylation to isobutanoyl-CoA